Alpha-ribazole biosynthesis in Paraburkholderia ginsengisoli

Class: Nucleoside biosynthesis. Proteins placed by automatic annotation (unreviewed entries).

Sub-pathway: alpha-ribazole from 5,6-dimethylbenzimidazole
Step 1 of 2: nicotinate-nucleotide--dimethylbenzimidazole phosphoribosyltransferase (EC 2.4.2.21). Genes: cobT (I6I06_08035, A0A7T4N519)
  5,6-dimethylbenzimidazole + nicotinate beta-D-ribonucleotide = alpha-ribazole 5'-phosphate + nicotinate + H(+) [RHEA:11196]
